Organism: Salsuginibacillus halophilus. Proteins placed by automatic annotation (unreviewed entries).

Sub-pathway: phenylpyruvate from prephenate
Step 1 of 1: prephenate dehydratase (EC 4.2.1.51). Genes: pheA (B0H94_107139, A0A2P8HG11)
  prephenate + H(+) = 3-phenylpyruvate + CO2 + H2O [RHEA:21648]

Pathway: L-phenylalanine biosynthesis (amino-acid biosynthesis) in Salsuginibacillus halophilus.
